Organism: Paraoerskovia marina. Proteins placed by automatic annotation (unreviewed entries).

Member: molybdopterin molybdotransferase (EC 2.10.1.1). Genes: SAMN04489860_2302 (A0A1H1UWI0), SAMN04489860_2661 (A0A1H1VZ23)
  adenylyl-molybdopterin + molybdate = Mo-molybdopterin + AMP + H(+) [RHEA:35047]
Member: GTP 3',8-cyclase (EC 4.1.99.22). Genes: moaA (SAMN04489860_2299, A0A1H1UU33)
  GTP + AH2 + S-adenosyl-L-methionine = (8S)-3',8-cyclo-7,8-dihydroguanosine 5'-triphosphate + 5'-deoxyadenosine + L-methionine + A + H(+) [RHEA:49576]
Member: cyclic pyranopterin monophosphate synthase (EC 4.6.1.17). Genes: moaC (SAMN04489860_0740, A0A1H1P9K5)
  (8S)-3',8-cyclo-7,8-dihydroguanosine 5'-triphosphate = cyclic pyranopterin phosphate + diphosphate [RHEA:49580]
Other members. Genes: SAMN04489860_0733 (A0A1H1P8P8)

Pathway: molybdopterin biosynthesis (cofactor biosynthesis) in Paraoerskovia marina.
